Reactions with no subsystem in Kallipyga gabonensis DSM 100575
Subsystem of AGORA2 Kallipyga gabonensis DSM 100575, a genome-scale metabolic model of Kallipyga gabonensis DSM 100575, version 2.01. It holds 2 reactions.

- FADH2 + H+ + 5,10-Methylenetetrahydrofolate ⇌ 5-Methyltetrahydrofolate + FAD in the cytoplasm. 5-Methyltetrahydrofolate:(acceptor) oxidoreductase, no gene assigned.
- 0.0071953 10-Formyltetrahydrofolate + 0.0071953 2-Demethylmenaquinone 8 + 0.0071953 5-Methyltetrahydrofolate + 0.0071953 acyl carrier protein + 0.0030956 Peptidoglycan polymer (n subunits) + 0.0071953 Adenosylcobalamin + 0.26756 L-alanine + 0.0071953 S-Adenosyl-L-methionine + 0.1934 L-arginine + 0.14833 L-asparagine + 0.14833 L-aspartate + 41.2914 ATP + 0.0071953 Biotin + 0.0071953 calcium(2+) + 0.0071953 Chloride + 0.025117 cardiolipin (tetraoctadecanoyl, n-C18:0) + 0.0071953 CoA + 0.0071953 Co2+ + 0.026124 CTP + 0.0071953 Cu2+ + 0.056954 L-cysteine + 0.013437 dATP + 0.013437 dCTP + 0.013437 dGTP + DNA replication + 0.013437 dTTP + 0.0071953 FAD + 0.0071953 Fe2+ + 0.0071953 Fe3+ + 0.0071953 FMN + 0.261 L-glutamine + 0.261 L-glutamate + 0.40933 Glycine + 0.0030956 glycerol teichoic acid (n=45), linked, unsubstituted + 0.0030956 glycerol teichoic acid (n=45), linked, D-ala substituted + 0.0030956 glycerol teichoic acid (n=45), linked, glucose substituted + 0.0071953 Reduced glutathione + 0.042403 GTP + 41.257 H+ + 0.081948 L-histidine + 0.27043 L-isoleucine + 0.0071953 potassium + 0.34746 L-leucine + 0.3237 L-lysine + 0.1135 L-methionine + 0.0071953 magnesium + 0.0071953 Mn2+ + 0.0071953 Menaquinone 8 + 0.0071953 NAD+ + 0.0071953 NADP+ + 0.025117 phosphatidylethanolamine (dioctadecanoyl, n-C18:0) + 0.025117 Phosphatidylglycerol (dioctadecanoyl, n-C18:0) + 0.17619 L-phenylalanine + 0.0071953 Protoheme + 0.16103 L-proline + Protein biosynthesis + 0.0071953 Putrescine + 0.0071953 Pyridoxal 5-phosphate + 0.0071953 Ubiquinone-8 + 0.0071953 Riboflavin + RNA transcription + 0.21675 L-serine + 0.0071953 Siroheme + 0.0071953 sulfate + 0.0071953 Spermidine + 0.0030956 Stearoyllipoteichoic acid (n=24), linked, unsubstituted + 0.0030956 Stearoyllipoteichoic acid (n=24), linked, N-acetyl-D-glucosamine + 0.0030956 Stearoyllipoteichoic acid (n=24), linked, D-alanine substituted + 0.0030956 Stearoyllipoteichoic acid (n=24), linked, glucose substituted + 0.0030956 minor teichoic acid (acetylgalactosamine glucose phosphate, n=30) + 0.0071953 5,6,7,8-Tetrahydrofolate + 0.0071953 Thiamine diphosphate + 0.18684 L-threonine + 0.054496 L-tryptophan + 0.11104 L-tyrosine + 0.0071953 UDP-N-acetyl-alpha-D-glucosamine(2-) + 0.0030956 Undecaprenyl diphosphate + 0.028225 UTP + 0.30772 L-valine + 0.0071953 Zinc → 0.012382 Peptidoglycan polymer (n-1 subunits) + 41.257 ADP + 0.0071953 apoprotein + Produced biomass + 0.0071953 Cobinamide + 0.0071953 5,6-Dimethylbenzimidazole + 45.354 H2O + 41.2498 phosphate + 0.18489 Diphosphate in the cytoplasm. bio1, no gene assigned.